Archaeal ribosomal proteins in Duganella dendranthematis AF9R3

Genome GCF_012849375.1 (Betaproteobacteria); 1 of 33 orthologous groups present.

- RPS27A, Ribosomal protein S27E (COG2051): HH213_RS11420 (WP_169112325.1, 489 aa)
Not found in this genome: Rpl7Ae (COG1358), RPP1A (COG2058), RPL13 (COG4352), RPL14A (COG2163), RPL15A (COG1632), RPL18A (COG1727), RPL19A (COG2147), RPL20A (COG2157), RPL21A (COG2139), RPL24A (COG2075), RPL30E (COG1911), RPL31A (COG2097), Rpl32e (COG1717), RPL34A (COG2174), Rpl35A (COG2451), RPL43A (COG1997), RPL37A (COG2126), RPL39 (COG2167), RPL40A (COG1552), RPL42A (COG1631), RPS3A (COG1890), RPS4A (COG1471), RPS6A (COG2125), RPS8A (COG2007), RPS17A (COG1383), RPS19A (COG2238), RPS24A (COG2004), RPS25 (COG4901), RPS26B (COG4830), RPS27ae (COG1998), RPS28A (COG2053), RPS30 (COG4919)
